RNA biosynthesis > transcriptional regulation > MYB  transcription factor superfamily > transcription factor (GARP)
Vanilla planifolia, MapMan bin assignment (PLAZA 5.0)

Identifier: 15.5.2.3
Parent bin: RNA biosynthesis > transcriptional regulation > MYB  transcription factor superfamily

Genes assigned to this bin (33):
- HPP92_000502
- HPP92_000516
- HPP92_000786
- HPP92_001709
- HPP92_002270
- HPP92_005117
- HPP92_005451
- HPP92_006773
- HPP92_008535
- HPP92_009072
- HPP92_010990
- HPP92_011005
- HPP92_014665
- HPP92_014849
- HPP92_015782
- HPP92_016713
- HPP92_016836
- HPP92_017767
- HPP92_017862
- HPP92_018723
- HPP92_018734
- HPP92_019606
- HPP92_019641
- HPP92_019689
- HPP92_019969
- HPP92_019975
- HPP92_020468
- HPP92_020913
- HPP92_021801
- HPP92_023353
- HPP92_023781
- HPP92_026166
- HPP92_026811
